Nitrotoluene degradation - Xanthomonas phaseoli
KEGG pathway xph00633
Organism: Xanthomonas phaseoli (Prokaryotes > Bacteria > other Gammaproteobacteria > Xanthomonas)
Projected from a reference pathway through KEGG orthologs, so not all of it need apply to this organism.
Class: Metabolism > Xenobiotics biodegradation and metabolism

Reactions:
Trinitrotoluene => 4-Hydroxylamino-2,6-dinitrotoluene. Trinitrotoluene + 2 NADPH + 2 H+ <=> 4-Hydroxylamino-2,6-dinitrotoluene + 2 NADP+ + H2O (R08014, EC 1.-.-.-). Catalysed by N-ethylmaleimide reductase: XppCFBP6546P_04600 (XppCFBP6546_04600).
Trinitrotoluene => 4-Hydroxylamino-2,6-dinitrotoluene. Trinitrotoluene + 2 NADH + 2 H+ <=> 4-Hydroxylamino-2,6-dinitrotoluene + 2 NAD+ + H2O (R08017, EC 1.-.-.-). Catalysed by N-ethylmaleimide reductase: XppCFBP6546P_04600.
Trinitrotoluene => 2-Hydroxylamino-4,6-dinitrotoluene. Trinitrotoluene + 2 NADH + 2 H+ <=> 2-Hydroxylamino-4,6-dinitrotoluene + 2 NAD+ + H2O (R08042, EC 1.-.-.-). Catalysed by N-ethylmaleimide reductase: XppCFBP6546P_04600.

Compounds on the reference map, across all species:
4-Cresol; (S)-Methylmalonate semialdehyde; 2,4-Dinitrotoluene; 2,4-Diaminotoluene; Trinitrotoluene; 4-Hydroxylamino-2,6-dinitrotoluene; 2-Hydroxylamino-4,6-dinitrotoluene; 4-Amino-2,6-dinitrotoluene; 2-Amino-4,6-dinitrotoluene; 2,4-Diamino-6-nitrotoluene; 2,6-Diamino-4-nitrotoluene; 2-Amino-4-nitrotoluene; 2,4-Diamino-6-hydroxylaminotoluene; 2,4,6-Triaminotoluene; 2,4,6-Trihydroxytoluene; 2,4-Dihydroxylamino-6-nitrotoluene; 4-Amino-2-hydroxylamino-6-nitrotoluene; 4,4',6,6'-Tetranitro-2,2'-azoxytoluene; 2,4',6,6'-Tetranitro-2',4-azoxytoluene; 2,2',6,6'-Tetranitro-4,4'-azoxytoluene; 2-Amino-5-hydroxyl-4-hydroxylamino-6-nitrotoluene; 4-Acetamido-2-amino-6-nitrotoluene; 4-Methyl-5-nitrocatechol; 2-Hydroxy-5-methylquinone; 2,4,5-Trihydroxytoluene; cis,cis-2,4-Dihydroxy-5-methyl-6-oxo-2,4-hexadienoate; 4-Amino-2-nitrotoluene

Related pathways:
Valine, leucine and isoleucine degradation; Toluene degradation
